MapMan bin: External stimuli response > temperature > heat response > organellar chaperone (Clp-p/Clp-m)
Species: Digitaria exilis
Database: MapMan bin assignment (PLAZA 5.0)
Identifier: 26.4.2.4
Parent bin: External stimuli response > temperature > heat response

Genes assigned to this bin (4):
Dexi1A01G0006640, Dexi1B01G0006280, Dexi9A01G0032220, Dexi9B01G0030960
